Nucleotide excision repair - Ralstonia solanacearum PSI07
KEGG pathway rsl03420
Organism: Ralstonia solanacearum PSI07 (Prokaryotes > Bacteria > Betaproteobacteria > Ralstonia)
Projected from a reference pathway through KEGG orthologs, so not all of it need apply to this organism.
Class: Genetic Information Processing > Replication and repair

[Genes]
* mfd (RPSI07_1735): transcription-repair ATP-dependent coupling factor, helicase [K03723; EC 5.6.2.4]
* uvrA (RPSI07_mp0979): Excinuclease ABC, A subunit [K03701]
* uvrA (RPSI07_2985): ATPase and DNA damage recognition protein of nucleotide excision repair excinuclease UvrABC [K03701]
* uvrB (RPSI07_2384): ATP-dependent DNA excision repair enzyme, DNA damage recognition component [K03702]
* uvrC (RPSI07_2321): UvrABC system protein C (Excinuclease ABC subunit C) [K03703]
* uvrD (RPSI07_1187): DNA helicase II [K03657; EC 5.6.2.4]
* RPSI07_mp1314: putative atp-dependent dna helicase II protein (uvrD) [K03657; EC 5.6.2.4]
* RPSI07_mp1649: putative DNA helicase, DNA helicase UvrD/REP type domain [K03657; EC 5.6.2.4]
* polA (RPSI07_1192): DNA polymerase I (POL I) [K02335; EC 2.7.7.7]
* ligA (RPSI07_1964): DNA ligase [K01972; EC 6.5.1.2]
